Pathway: Vitamin B6 metabolism - Cupriavidus malaysiensis
KEGG pathway cup00750
Organism: Cupriavidus malaysiensis (Prokaryotes > Bacteria > Betaproteobacteria > Cupriavidus)
The steps and any description are KEGG's general ones. This genome's genes are matched to them by orthology.
Only part of this genome's gene assignments is listed here.
Class: Metabolism > Metabolism of cofactors and vitamins

Pyridoxal phosphate biosynthesis, erythrose-4P => pyridoxal-P (module M00124, partly present)
1) D-Erythrose 4-phosphate <=> 4-Phospho-D-erythronate. Reaction R01825.
2) 4-Phospho-D-erythronate <=> 2-Oxo-3-hydroxy-4-phosphobutanoate. Reaction R04210.
3) 2-Oxo-3-hydroxy-4-phosphobutanoate <=> O-Phospho-4-hydroxy-L-threonine. O-Phospho-4-hydroxy-L-threonine + 2-Oxoglutarate <=> 2-Oxo-3-hydroxy-4-phosphobutanoate + L-Glutamate (R05085, EC 2.6.1.52). Catalysed by phosphoserine aminotransferase: BKK80_06345, BKK80_31770.
4) O-Phospho-4-hydroxy-L-threonine => 2-Amino-3-oxo-4-phosphonooxybutyrate. O-Phospho-4-hydroxy-L-threonine + NAD+ <=> 2-Amino-3-oxo-4-phosphonooxybutyrate + NADH + H+ (R05681, EC 1.1.1.262). Catalysed by 4-hydroxythreonine-4-phosphate dehydrogenase: BKK80_04280.
5) 2-Amino-3-oxo-4-phosphonooxybutyrate => 3-Amino-2-oxopropyl phosphate. 2-Amino-3-oxo-4-phosphonooxybutyrate <=> 3-Amino-2-oxopropyl phosphate + CO2 (R07406, EC 1.1.1.262). Catalysed by 4-hydroxythreonine-4-phosphate dehydrogenase: BKK80_04280.
6) 3-Amino-2-oxopropyl phosphate => Pyridoxine phosphate. 3-Amino-2-oxopropyl phosphate + 1-Deoxy-D-xylulose 5-phosphate <=> Pyridoxine phosphate + Orthophosphate + 2 H2O (R05838, EC 2.6.99.2). Catalysed by pyridoxine 5-phosphate synthase: BKK80_15525.
7) Pyridoxine phosphate => Pyridoxal phosphate. Pyridoxine phosphate + Oxygen <=> Hydrogen peroxide + Pyridoxal phosphate (R00278, EC 1.4.3.5). Catalysed by pyridoxamine 5'-phosphate oxidase: BKK80_16570.

Further reactions
  O-Phospho-4-hydroxy-L-threonine => 4-Hydroxy-L-threonine. O-Phospho-4-hydroxy-L-threonine + H2O <=> 4-Hydroxy-L-threonine + Orthophosphate (R05086, EC 4.2.3.1). Catalysed by threonine synthase: BKK80_14290.
  Pyridoxine <=> Pyridoxal. Pyridoxine + Oxygen <=> Pyridoxal + Hydrogen peroxide (R01711, EC 1.4.3.5). Catalysed by pyridoxamine 5'-phosphate oxidase: BKK80_16570.
  Pyridoxamine phosphate => Pyridoxal phosphate. Pyridoxamine phosphate + H2O + Oxygen <=> Pyridoxal phosphate + Ammonia + Hydrogen peroxide (R00277, EC 1.4.3.5). Catalysed by pyridoxamine 5'-phosphate oxidase: BKK80_16570.
  Pyridoxamine <=> Pyridoxal. Pyridoxamine + H2O + Oxygen <=> Pyridoxal + Ammonia + Hydrogen peroxide (R01710, EC 1.4.3.5). Catalysed by pyridoxamine 5'-phosphate oxidase: BKK80_16570.
